pyrimidine deoxyribonucleotides de novo biosynthesis I

Organism: Helianthus annuus
Source: SunflowerCyc enzyme list, placed on PMN pathways by enzyme name (computationally predicted pathway/genome database)

Identifier: PWY-7184
Pathway class: Metabolic Clusters; Pyrimidine Deoxyribonucleotide De Novo Biosynthesis
Part of: superpathway of pyrimidine deoxyribonucleotides de novo biosynthesis; superpathway of pyrimidine deoxyribonucleotides de novo biosynthesis (E. coli)
Evidence in the reference record: experimental

Summary (from the reference record of this pathway):
General Background Pyrimidine and purine nucleoside triphosphates are the activated precursors of DNA and RNA. The pyrimidine deoxyribonucleoside triphosphates dCTP and dTTP are incorporated into DNA while the ribonucleoside triphosphates CTP and UTP are incorporated into RNA. In addition, their diphosphates form activated derivatives of other molecules, such as UDP-α-D-glucose, CMP-3-deoxy-β-D-manno-octulosonate and dTDP-α-D-fucopyranose, for use in biosynthesis of polysaccharides, glycoproteins and phospholipids [PMID 9576794, 12369616, 16024685, 16669783]. In addition to de novo biosynthesis, salvage pathways reutilize exogenous free bases and nucleosides and some of the resulting pyrimidine nucleotides can enter the de novo biosynthesis pathways (see pyrimidine ribonucleosides salvage I, pyrimidine nucleobases salvage I and pyrimidine deoxyribonucleosides salvage). The de novo biosynthetic pathways consume relatively large amounts of high energy phosphate and reducing power, and thus organisms prefer to use salvage pathways when possible. However, the de novo biosynthetic pathways are necessary when exogenous precursors are limiting. In order to conserve resources, the de novo pathways are regulated both by allosteric enzymes and at the gene expression level. These essential, evolutionarily conserved biosynthetic and salvage pathways are found in both prokaryotes and eukaryotes. About This Pathway The pathway shown here illustrates the most common route in which pyrimidine ribonucleotides (CDP and UDP) are converted to their corresponding deoxyribonucleotides, and the DNA-specific thymine deoxyribonucleoside triphosphate dTTP is formed. It is found in archaea, bacteria, fungi, plants and animals. Deoxyribonucleotides are synthesized by reduction of ribonucleotides at the C2' position, which in this pathway is catalyzed by the rate-limiting enzyme EC 1.17.4.1, ribonucleoside-diphosphate reductase. Since this enzyme, which plays a central role in DNA replication and repair, can only perform the reduction of nucleoside-diphosphates, the conversion of the product of de novo biosynthesis, UMP, to a deoxyuridine form requires phosphorylation to UDP followed by reduction to dUDP. Likewise, reduction of the first cytidine-nucleotide that is formed de novo, CTP, to a deoxycytidine form requires dephosphorylation to CDP followed by reduction to dCDP. Formation of the DNA-specific end product dTTP requires reductive methylation of dUMP to dTMP by 5,10-methylenetetrahydropteroyl mono-L-glutamate catalyzed by thymidylate synthase, EC 2.1.1.45 (some organisms have an alternative enzyme, as described in pyrimidine deoxyribonucleotides de novo biosynthesis III). The enzyme only accepts the mono-phosphorylated form dUMP. Thus, the first deoxyuridine nucleotide that is formed, dUDP, needs to be converted to the monophosphate form before it can be reduced/methylated. This is achieved in two steps - phosphorylation to dUTP, followed by the removal of a diphosphate group, resulting in dUMP. Once dTMP is formed, two phosphorylations follow to form dTTP. The first step is catalyzed by the highly specific thymidylate kinase, while the second step is catalyzed by the broad substrate range enzyme nucleoside diphosphate kinase. In organisms that contain the enzyme dCTP deaminase (EC 3.5.4.13"), a second route forms dUMP from dCDP (see pyrimidine deoxyribonucleotides de novo biosynthesis II).

Steps:
1. UDP + a reduced thioredoxin => dUDP + an oxidized thioredoxin + H2O (EC 1.17.4.1; UDPREDUCT-RXN)
   enzyme: ribonucleoside-diphosphate reductase, encoded by HanXRQChr09g0253961, HanXRQChr12g0359421, HanXRQChr14g0450761, HanXRQChr15g0493531, HanXRQChr15g0474901, HanXRQChr10g0282091
2. ATP + dUDP => ADP + dUTP (EC 2.7.4.6; DUDPKIN-RXN)
   no enzyme is linked to this step in the database
3. dUTP + H2O => H+ + dUMP + diphosphate (EC 3.6.1.23, 3.6.1.9; DUTP-PYROP-RXN)
   enzyme: dUTP diphosphatase, encoded by HanXRQChr05g0151891, HanXRQChr08g0223611
4. a 5,10-methylenetetrahydrofolate + dUMP => dTMP + a 7,8-dihydrofolate (EC 2.1.1.45; THYMIDYLATESYN-RXN)
   enzyme: thymidylate synthase, encoded by HanXRQChr13g0426581, HanXRQChr03g0073361, HanXRQChr15g0486871
5. ATP + dTMP => ADP + dTDP (EC 2.7.4.12, 2.7.4.13, 2.7.4.9; DTMPKI-RXN)
   enzyme: dTMP kinase, encoded by HanXRQChr05g0130941, HanXRQChr05g0138221, HanXRQChr05g0142761, HanXRQChr14g0450941, HanXRQChr14g0428161, HanXRQChr10g0305081
6. ATP + dTDP => ADP + dTTP (EC 2.7.4.6; DTDPKIN-RXN)
   no enzyme is linked to this step in the database
7. H2O + CTP => H+ + phosphate + CDP (EC 3.6.1.15; RXN-12195)
   no enzyme is linked to this step in the database
8. CDP + a reduced thioredoxin => dCDP + an oxidized thioredoxin + H2O (EC 1.17.4.1; CDPREDUCT-RXN)
   enzyme: ribonucleoside-diphosphate reductase, encoded by HanXRQChr09g0253961, HanXRQChr12g0359421, HanXRQChr14g0450761, HanXRQChr15g0493531, HanXRQChr15g0474901, HanXRQChr10g0282091
9. ATP + dCDP => ADP + dCTP (EC 2.7.4.6; DCDPKIN-RXN)
   no enzyme is linked to this step in the database

Genes (17): HanXRQChr09g0253961, HanXRQChr12g0359421, HanXRQChr14g0450761, HanXRQChr15g0493531, HanXRQChr15g0474901, HanXRQChr10g0282091, HanXRQChr05g0151891, HanXRQChr08g0223611, HanXRQChr13g0426581, HanXRQChr03g0073361, HanXRQChr15g0486871, HanXRQChr05g0130941, HanXRQChr05g0138221, HanXRQChr05g0142761, HanXRQChr14g0450941, HanXRQChr14g0428161, HanXRQChr10g0305081
